A KEGG organism pathway
Organism: Streptomyces cyaneofuscatus (Prokaryotes > Bacteria > Actinomycetota > Streptomyces)
Derived from the reference map by orthology, which does not show that the pathway is active here.

Interactions and regulation (reference wiring, genes placed by orthology):
ptsP activates R2B67_07185 [ptsH] by phosphorylation.
R2B67_07185 [ptsH] activates R2B67_31735 [crr], R2B67_23280 [nagE]/R2B67_23285 [nagE] and R2B67_15475 [scrA] by phosphorylation.
R2B67_31735 [crr] is linked to D-Glucose 6-phosphate (relation type not given).
R2B67_23280 [nagE]/R2B67_23285 [nagE] is linked to N-Acetyl-D-glucosamine 6-phosphate (relation type not given).
R2B67_31735 [crr] is linked to Maltose 6'-phosphate/D-Glucose 6-phosphate (relation type not given).
R2B67_15475 [scrA] is linked to Sucrose 6-phosphate (relation type not given).
R2B67_31735 [crr] is linked to Arbutin 6-phosphate/Salicin 6-phosphate/6-Phospho-beta-D-glucosyl-(1,4)-D-glucose (relation type not given).
R2B67_31735 [crr] is linked to N-Acetylmuramic acid 6-phosphate (relation type not given).
R2B67_31735 [crr] is linked to alpha,alpha'-Trehalose 6-phosphate (relation type not given).
R2B67_07185 [ptsH] activates R2B67_35295 [fruA] by phosphorylation.
D-Glucose is linked to R2B67_31735 [crr] (relation type not given).
pfkB is linked to beta-D-Fructose 1,6-bisphosphate (relation type not given).
N-Acetyl-D-glucosamine is linked to R2B67_23280 [nagE]/R2B67_23285 [nagE] (relation type not given).
Maltose/D-Glucose is linked to R2B67_31735 [crr] (relation type not given).
Sucrose is linked to R2B67_15475 [scrA] (relation type not given).
Arbutin/Salicin/Cellobiose is linked to R2B67_31735 [crr] (relation type not given).
alpha,alpha-Trehalose is linked to R2B67_31735 [crr] (relation type not given).
N-Acetylmuramate is linked to R2B67_31735 [crr] (relation type not given).

Genes:
ptsP (R2B67_31730): phosphoenolpyruvate--protein phosphotransferase [K08483; EC 2.7.3.9]
R2B67_07185: HPr family phosphocarrier protein [K02784]
R2B67_31735: PTS glucose transporter subunit IIA [K02777; EC 2.7.1.-]
R2B67_23280: PTS transporter subunit EIIC [K02804; EC 2.7.1.193]
R2B67_23285: PTS transporter subunit EIIC [K02804; EC 2.7.1.193]
R2B67_15475: PTS transporter subunit EIIC [K02810; EC 2.7.1.211]
R2B67_35295: fructose-specific PTS transporter subunit EIIC [K02770; EC 2.7.1.202]
pfkB (R2B67_35300): 1-phosphofructokinase [K00882; EC 2.7.1.56]

Name of this pathway: Phosphotransferase system (PTS) - Streptomyces cyaneofuscatus
KEGG pathway scye02060
Class: Environmental Information Processing > Membrane transport
